Glycogen biosynthesis in Streptomyces rubrolavendulae

Class: Glycan biosynthesis. Proteins placed by automatic annotation (unreviewed entries).

Member: starch synthase (EC 2.4.1.21). Genes: glgA_1 (A4G23_00468, A0A1D8FWU3)
  [(1->4)-alpha-D-glucosyl](n) + ADP-alpha-D-glucose = [(1->4)-alpha-D-glucosyl](n+1) + ADP + H(+) [RHEA:18189]
Member: maltokinase (EC 2.7.1.175). Genes: mak1 (A4G23_04017, A0A1D8G6S6)
  D-maltose + ATP = alpha-maltose 1-phosphate + ADP + H(+) [RHEA:31915]
Other members. Genes: glgB (A4G23_04016, A0A1D8G6V8)
